A KEGG organism pathway
Organism: Jeotgalibacillus malaysiensis (Prokaryotes > Bacteria > Bacilli > Jeotgalibacillus)
The steps and any description are KEGG's general ones. This genome's genes are matched to them by orthology.

Reaction sequence 1
Step 1: D-Glyceraldehyde 3-phosphate + Pyruvate <=> 1-Deoxy-D-xylulose 5-phosphate. Pyruvate + D-Glyceraldehyde 3-phosphate <=> 1-Deoxy-D-xylulose 5-phosphate + CO2 (R05636, EC 2.2.1.7). Catalysed by 1-deoxy-D-xylulose-5-phosphate synthase: JMA_20930.
Step 2: 1-Deoxy-D-xylulose 5-phosphate => 2-C-Methyl-D-erythritol 4-phosphate. 2-C-Methyl-D-erythritol 4-phosphate + NADP+ <=> 1-Deoxy-D-xylulose 5-phosphate + NADPH + H+ (R05688, EC 1.1.1.267). Catalysed by 1-deoxy-D-xylulose-5-phosphate reductoisomerase: JMA_17150.
Step 3: 2-C-Methyl-D-erythritol 4-phosphate => 4-(Cytidine 5'-diphospho)-2-C-methyl-D-erythritol. 2-C-Methyl-D-erythritol 4-phosphate + CTP <=> 4-(Cytidine 5'-diphospho)-2-C-methyl-D-erythritol + Diphosphate (R05633, EC 2.7.7.60). Catalysed by 2-C-methyl-D-erythritol 4-phosphate cytidylyltransferase: JMA_01090.
Step 4: 4-(Cytidine 5'-diphospho)-2-C-methyl-D-erythritol => 2-Phospho-4-(cytidine 5'-diphospho)-2-C-methyl-D-erythritol. 4-(Cytidine 5'-diphospho)-2-C-methyl-D-erythritol + ATP <=> 2-Phospho-4-(cytidine 5'-diphospho)-2-C-methyl-D-erythritol + ADP (R05634, EC 2.7.1.148). Catalysed by 4-diphosphocytidyl-2-C-methyl-D-erythritol kinase: JMA_00620.
Step 5: 2-Phospho-4-(cytidine 5'-diphospho)-2-C-methyl-D-erythritol => 2-C-Methyl-D-erythritol 2,4-cyclodiphosphate. 2-Phospho-4-(cytidine 5'-diphospho)-2-C-methyl-D-erythritol <=> 2-C-Methyl-D-erythritol 2,4-cyclodiphosphate + CMP (R05637, EC 4.6.1.12). Catalysed by 2-C-methyl-D-erythritol 2,4-cyclodiphosphate synthase: JMA_01100.
Step 6: 2-C-Methyl-D-erythritol 2,4-cyclodiphosphate => 1-Hydroxy-2-methyl-2-butenyl 4-diphosphate. 2-C-Methyl-D-erythritol 2,4-cyclodiphosphate + 2 Reduced ferredoxin <=> 1-Hydroxy-2-methyl-2-butenyl 4-diphosphate + H2O + 2 Oxidized ferredoxin (R08689, EC 1.17.7.1). Catalysed by (E)-4-hydroxy-3-methylbut-2-enyl-diphosphate synthase: JMA_21540. Alternatively: 1-Hydroxy-2-methyl-2-butenyl 4-diphosphate + H2O + Oxidized flavodoxin <=> 2-C-Methyl-D-erythritol 2,4-cyclodiphosphate + Reduced flavodoxin (R10859, EC 1.17.7.3). Catalysed by (E)-4-hydroxy-3-methylbut-2-enyl-diphosphate synthase: JMA_21540.
Step 7: 1-Hydroxy-2-methyl-2-butenyl 4-diphosphate => Isopentenyl diphosphate. 1-Hydroxy-2-methyl-2-butenyl 4-diphosphate + 2 Reduced ferredoxin + 2 H+ <=> Isopentenyl diphosphate + 2 Oxidized ferredoxin + H2O (R05884, EC 1.17.7.4). Catalysed by 4-hydroxy-3-methylbut-2-en-1-yl diphosphate reductase: JMA_21640.
Step 8: Isopentenyl diphosphate <=> Dimethylallyl diphosphate (R01123, EC 5.3.3.2). Catalysed by isopentenyl-diphosphate Delta-isomerase: JMA_20000.

Reaction sequence 2
Step 1: Dimethylallyl diphosphate + Isopentenyl diphosphate => Geranyl diphosphate. Dimethylallyl diphosphate + Isopentenyl diphosphate <=> Diphosphate + Geranyl diphosphate (R01658, EC 2.5.1.1). Catalysed by geranylgeranyl diphosphate synthase, type II: JMA_20950.
Step 2: Geranyl diphosphate + Isopentenyl diphosphate => trans,trans-Farnesyl diphosphate. Geranyl diphosphate + Isopentenyl diphosphate <=> Diphosphate + trans,trans-Farnesyl diphosphate (R02003, EC 2.5.1.10). Catalysed by geranylgeranyl diphosphate synthase, type II: JMA_20950.
Step 3: trans,trans-Farnesyl diphosphate + Isopentenyl diphosphate => Geranylgeranyl diphosphate. trans,trans-Farnesyl diphosphate + Isopentenyl diphosphate <=> Diphosphate + Geranylgeranyl diphosphate (R02061, EC 2.5.1.29). Catalysed by geranylgeranyl diphosphate synthase, type II: JMA_20950.

Further reactions
- Acetyl-CoA <=> Acetoacetyl-CoA. 2 Acetyl-CoA <=> CoA + Acetoacetyl-CoA (R00238, EC 2.3.1.9). Catalysed by acetyl-CoA C-acetyltransferase: JMA_30590.
- 1-Hydroxy-2-methyl-2-butenyl 4-diphosphate => Dimethylallyl diphosphate. Dimethylallyl diphosphate + 2 Oxidized ferredoxin + H2O <=> 1-Hydroxy-2-methyl-2-butenyl 4-diphosphate + 2 Reduced ferredoxin + 2 H+ (R08210, EC 1.17.7.4). Catalysed by 4-hydroxy-3-methylbut-2-en-1-yl diphosphate reductase: JMA_21640.
- trans,trans-Farnesyl diphosphate => di-trans,poly-cis-Undecaprenyl diphosphate. trans,trans-Farnesyl diphosphate + 8 Isopentenyl diphosphate <=> di-trans,poly-cis-Undecaprenyl diphosphate + 8 Diphosphate (R06447, EC 2.5.1.31). Catalysed by undecaprenyl diphosphate synthase: JMA_11560, JMA_17130.
- trans,trans-Farnesyl diphosphate => all-trans-Heptaprenyl diphosphate. trans,trans-Farnesyl diphosphate + 4 Isopentenyl diphosphate <=> all-trans-Heptaprenyl diphosphate + 4 Diphosphate (R09247, EC 2.5.1.30). Catalysed by heptaprenyl diphosphate synthase component 1: JMA_19900; heptaprenyl diphosphate synthase component 2: JMA_19880.

This pathway is Terpenoid backbone biosynthesis - Jeotgalibacillus malaysiensis.
KEGG pathway jeo00900
Class: Metabolism > Metabolism of terpenoids and polyketides

Modules complete in this genome
- C10-C20 isoprenoid biosynthesis, bacteria (M00364)
- C5 isoprenoid biosynthesis, non-mevalonate pathway (M00096)
